# Tsks
Organism: Mus musculus (translated from human by orthology)
Evidence: text mining, prediction, high-throughput screens or automatic expansion of pathway diagrams; not curated as such by hand
Identifier: O54887
Protein name: Testis-specific serine kinase substrate

Text-mined or predicted regulation:
- Transcription factors without a cited paper, each regulates transcription of Tsks: Cebpa, Ctcf, E2f1, Egr1, Fos, Hnf4a, Tal1 [PAZAR, DoRothEA confidence D]